Lipoic acid metabolism - Pseudomonas xanthosomatis
KEGG pathway pxa00785
Organism: Pseudomonas xanthosomatis (Prokaryotes > Bacteria > other Gammaproteobacteria > Pseudomonas)
The steps and any description are KEGG's general ones. This genome's genes are matched to them by orthology.
Class: Metabolism > Metabolism of cofactors and vitamins

## Pyruvate oxidation, pyruvate => acetyl-CoA (module M00307, complete in this genome)
1. Pyruvate + Thiamin diphosphate => 2-(alpha-Hydroxyethyl)thiamine diphosphate. Pyruvate + Thiamin diphosphate <=> 2-(alpha-Hydroxyethyl)thiamine diphosphate + CO2 (R00014, EC 1.2.4.1). Catalysed by pyruvate dehydrogenase E1 component: aceE (KSS93_05075).
2. 2-(alpha-Hydroxyethyl)thiamine diphosphate + Enzyme N6-(lipoyl)lysine <=> [Dihydrolipoyllysine-residue acetyltransferase] S-acetyldihydrolipoyllysine + Thiamin diphosphate (R03270, EC 1.2.4.1). Catalysed by pyruvate dehydrogenase E1 component: aceE.
3. [Dihydrolipoyllysine-residue acetyltransferase] S-acetyldihydrolipoyllysine => Acetyl-CoA + Enzyme N6-(dihydrolipoyl)lysine. Acetyl-CoA + Enzyme N6-(dihydrolipoyl)lysine <=> CoA + [Dihydrolipoyllysine-residue acetyltransferase] S-acetyldihydrolipoyllysine (R02569, EC 2.3.1.12). Catalysed by pyruvate dehydrogenase E2 component (dihydrolipoyllysine-residue acetyltransferase): aceF (KSS93_05070).
Alternative to steps 1-3: Pyruvate => Acetyl-CoA. Pyruvate + CoA + NAD+ <=> Acetyl-CoA + CO2 + NADH + H+ (R00209, EC 1.2.1.104). Catalysed by pyruvate dehydrogenase E1 component: aceE; dihydrolipoyl dehydrogenase: lpdA (KSS93_20790), lpdA (KSS93_21960), lpdA (KSS93_02140); pyruvate dehydrogenase E2 component (dihydrolipoyllysine-residue acetyltransferase): aceF.
4. Enzyme N6-(dihydrolipoyl)lysine <=> Enzyme N6-(lipoyl)lysine. Enzyme N6-(dihydrolipoyl)lysine + NAD+ <=> Enzyme N6-(lipoyl)lysine + NADH + H+ (R07618, EC 1.8.1.4). Catalysed by dihydrolipoyl dehydrogenase: lpdA.

## Lipoic acid biosynthesis, plants and bacteria, octanoyl-ACP => dihydrolipoyl-E2/H (module M00881, complete in this genome)
1. Octanoyl-[acp] => [Lipoyl-carrier protein E2]-N6-octanoyl-L-lysine. Octanoyl-[acp] + Lipoyl-carrier protein E2 <=> [Lipoyl-carrier protein E2]-N6-octanoyl-L-lysine + Acyl-carrier protein (R12427, EC 2.3.1.181). Catalysed by lipoyl(octanoyl) transferase: lipB (KSS93_06350).
2. [Lipoyl-carrier protein E2]-N6-octanoyl-L-lysine => Enzyme N6-(dihydrolipoyl)lysine. [Lipoyl-carrier protein E2]-N6-octanoyl-L-lysine + [Fe-S] cluster scaffold protein carrying a [4Fe-4S]2+ cluster + 2 S-Adenosyl-L-methionine + 2 Reduced [2Fe-2S] ferredoxin + 8 H+ <=> Enzyme N6-(dihydrolipoyl)lysine + [Fe-S] cluster scaffold protein + 2 Hydrogen sulfide + 4 Fe2+ + 2 L-Methionine + 2 5'-Deoxyadenosine + 2 Oxidized [2Fe-2S] ferredoxin (R12423, EC 2.8.1.8). Catalysed by lipoyl synthase: lipA (KSS93_06355).
3. From the substrate of step 1: Octanoyl-[acp] => [Glycine cleavage system H]-N6-octanoyl-L-lysine. Octanoyl-[acp] + Glycine cleavage system H <=> [Glycine cleavage system H]-N6-octanoyl-L-lysine + Acyl-carrier protein (R12428, EC 2.3.1.181). Catalysed by lipoyl(octanoyl) transferase: lipB.
4. [Glycine cleavage system H]-N6-octanoyl-L-lysine => Dihydrolipoylprotein. [Glycine cleavage system H]-N6-octanoyl-L-lysine + [Fe-S] cluster scaffold protein carrying a [4Fe-4S]2+ cluster + 2 S-Adenosyl-L-methionine + 2 Reduced [2Fe-2S] ferredoxin + 8 H+ <=> Dihydrolipoylprotein + [Fe-S] cluster scaffold protein + 2 Hydrogen sulfide + 4 Fe2+ + 2 L-Methionine + 2 5'-Deoxyadenosine + 2 Oxidized [2Fe-2S] ferredoxin (R12424, EC 2.8.1.8). Catalysed by lipoyl synthase: lipA.

## Glycine cleavage system (module M00621, complete in this genome)
1. Glycine + Lipoylprotein <=> [Protein]-S8-aminomethyldihydrolipoyllysine + CO2 (R03425, EC 1.4.4.2). Catalysed by glycine cleavage system P protein (glycine dehydrogenase): gcvP (KSS93_24310), gcvP (KSS93_00980).
2. [Protein]-S8-aminomethyldihydrolipoyllysine + Tetrahydrofolate <=> Dihydrolipoylprotein + 5,10-Methylenetetrahydrofolate + Ammonia (R04125, EC 2.1.2.10). Catalysed by glycine cleavage system T protein (aminomethyltransferase): gcvT (KSS93_24320), gcvT (KSS93_00990).
3. Dihydrolipoylprotein <=> Lipoylprotein. Dihydrolipoylprotein + NAD+ <=> Lipoylprotein + NADH + H+ (R03815, EC 1.8.1.4). Catalysed by dihydrolipoyl dehydrogenase: lpdA.
4. From the substrate of step 2: Glycine + Tetrahydrofolate => Ammonia + 5,10-Methylenetetrahydrofolate. Glycine + Tetrahydrofolate + NAD+ <=> 5,10-Methylenetetrahydrofolate + Ammonia + CO2 + NADH + H+ (R01221, EC 1.4.1.27). Catalysed by glycine cleavage system P protein (glycine dehydrogenase): gcvP; dihydrolipoyl dehydrogenase: lpdA; glycine cleavage system T protein (aminomethyltransferase): gcvT; glycine cleavage system H protein: gcvH (KSS93_24305), gcvH (KSS93_00985).

## Further reactions
Links Enzyme N6-(dihydrolipoyl)lysine + 2-Methylpropanoyl-CoA and [Dihydrolipoyllysine-residue (2-methylpropanoyl)transferase] S-(2-methylpropanoyl)dihydrolipoyllysine. 2-Methylpropanoyl-CoA + Enzyme N6-(dihydrolipoyl)lysine <=> CoA + [Dihydrolipoyllysine-residue (2-methylpropanoyl)transferase] S-(2-methylpropanoyl)dihydrolipoyllysine (R02662, EC 2.3.1.168). Catalysed by 2-oxoisovalerate dehydrogenase E2 component (dihydrolipoyl transacylase): KSS93_21955.
Links Enzyme N6-(dihydrolipoyl)lysine + (S)-2-Methylbutanoyl-CoA and [Dihydrolipoyllysine-residue (2-methylpropanoyl)transferase] S-(2-methylbutanoyl)dihydrolipoyllysine. (S)-2-Methylbutanoyl-CoA + Enzyme N6-(dihydrolipoyl)lysine <=> CoA + [Dihydrolipoyllysine-residue (2-methylpropanoyl)transferase] S-(2-methylbutanoyl)dihydrolipoyllysine (R03174, EC 2.3.1.168). Catalysed by 2-oxoisovalerate dehydrogenase E2 component (dihydrolipoyl transacylase): KSS93_21955.
Links Enzyme N6-(dihydrolipoyl)lysine + 3-Methylbutanoyl-CoA and [Dihydrolipoyllysine-residue (2-methylpropanoyl)transferase] S-(3-methylbutanoyl)dihydrolipoyllysine. 3-Methylbutanoyl-CoA + Enzyme N6-(dihydrolipoyl)lysine <=> CoA + [Dihydrolipoyllysine-residue (2-methylpropanoyl)transferase] S-(3-methylbutanoyl)dihydrolipoyllysine (R04097, EC 2.3.1.168). Catalysed by 2-oxoisovalerate dehydrogenase E2 component (dihydrolipoyl transacylase): KSS93_21955.
2-Oxoglutarate + Thiamin diphosphate => 3-Carboxy-1-hydroxypropyl-ThPP. 2-Oxoglutarate + Thiamin diphosphate <=> 3-Carboxy-1-hydroxypropyl-ThPP + CO2 (R00621, EC 1.2.4.2). Catalysed by 2-oxoglutarate dehydrogenase E1 component: KSS93_20800.
3-Carboxy-1-hydroxypropyl-ThPP + Enzyme N6-(lipoyl)lysine <=> [Dihydrolipoyllysine-residue succinyltransferase] S-succinyldihydrolipoyllysine + Thiamin diphosphate (R03316, EC 1.2.4.2). Catalysed by 2-oxoglutarate dehydrogenase E1 component: KSS93_20800.
Links Thiamin diphosphate + 3-Methyl-2-oxobutanoic acid and 2-Methyl-1-hydroxypropyl-ThPP. 3-Methyl-2-oxobutanoic acid + Thiamin diphosphate <=> 2-Methyl-1-hydroxypropyl-ThPP + CO2 (R07599, EC 1.2.4.4). Catalysed by 2-oxoisovalerate dehydrogenase E1 component subunit alpha: KSS93_21945; 2-oxoisovalerate dehydrogenase E1 component subunit beta: KSS93_21950.
Links 2-Methyl-1-hydroxypropyl-ThPP + Enzyme N6-(lipoyl)lysine and Thiamin diphosphate + [Dihydrolipoyllysine-residue (2-methylpropanoyl)transferase] S-(2-methylpropanoyl)dihydrolipoyllysine. 2-Methyl-1-hydroxypropyl-ThPP + Enzyme N6-(lipoyl)lysine <=> [Dihydrolipoyllysine-residue (2-methylpropanoyl)transferase] S-(2-methylpropanoyl)dihydrolipoyllysine + Thiamin diphosphate (R07600, EC 1.2.4.4). Catalysed by 2-oxoisovalerate dehydrogenase E1 component subunit alpha: KSS93_21945; 2-oxoisovalerate dehydrogenase E1 component subunit beta: KSS93_21950.
Links Thiamin diphosphate + 4-Methyl-2-oxopentanoate and 3-Methyl-1-hydroxybutyl-ThPP. 4-Methyl-2-oxopentanoate + Thiamin diphosphate <=> 3-Methyl-1-hydroxybutyl-ThPP + CO2 (R07601, EC 1.2.4.4). Catalysed by 2-oxoisovalerate dehydrogenase E1 component subunit alpha: KSS93_21945; 2-oxoisovalerate dehydrogenase E1 component subunit beta: KSS93_21950.
Links 3-Methyl-1-hydroxybutyl-ThPP + Enzyme N6-(lipoyl)lysine and Thiamin diphosphate + [Dihydrolipoyllysine-residue (2-methylpropanoyl)transferase] S-(3-methylbutanoyl)dihydrolipoyllysine. 3-Methyl-1-hydroxybutyl-ThPP + Enzyme N6-(lipoyl)lysine <=> [Dihydrolipoyllysine-residue (2-methylpropanoyl)transferase] S-(3-methylbutanoyl)dihydrolipoyllysine + Thiamin diphosphate (R07602, EC 1.2.4.4). Catalysed by 2-oxoisovalerate dehydrogenase E1 component subunit alpha: KSS93_21945; 2-oxoisovalerate dehydrogenase E1 component subunit beta: KSS93_21950.
Links Thiamin diphosphate + (S)-3-Methyl-2-oxopentanoic acid and 2-Methyl-1-hydroxybutyl-ThPP. (S)-3-Methyl-2-oxopentanoic acid + Thiamin diphosphate <=> 2-Methyl-1-hydroxybutyl-ThPP + CO2 (R07603, EC 1.2.4.4). Catalysed by 2-oxoisovalerate dehydrogenase E1 component subunit alpha: KSS93_21945; 2-oxoisovalerate dehydrogenase E1 component subunit beta: KSS93_21950.
Links 2-Methyl-1-hydroxybutyl-ThPP + Enzyme N6-(lipoyl)lysine and Thiamin diphosphate + [Dihydrolipoyllysine-residue (2-methylpropanoyl)transferase] S-(2-methylbutanoyl)dihydrolipoyllysine. 2-Methyl-1-hydroxybutyl-ThPP + Enzyme N6-(lipoyl)lysine <=> [Dihydrolipoyllysine-residue (2-methylpropanoyl)transferase] S-(2-methylbutanoyl)dihydrolipoyllysine + Thiamin diphosphate (R07604, EC 1.2.4.4). Catalysed by 2-oxoisovalerate dehydrogenase E1 component subunit alpha: KSS93_21945; 2-oxoisovalerate dehydrogenase E1 component subunit beta: KSS93_21950.
[Dihydrolipoyllysine-residue succinyltransferase] S-glutaryldihydrolipoyllysine => Enzyme N6-(dihydrolipoyl)lysine + Glutaryl-CoA. Glutaryl-CoA + Enzyme N6-(dihydrolipoyl)lysine <=> CoA + [Dihydrolipoyllysine-residue succinyltransferase] S-glutaryldihydrolipoyllysine (R02571, EC 2.3.1.61). Catalysed by 2-oxoglutarate dehydrogenase E2 component (dihydrolipoamide succinyltransferase): odhB (KSS93_20795).
[Dihydrolipoyllysine-residue succinyltransferase] S-succinyldihydrolipoyllysine => Succinyl-CoA + Enzyme N6-(dihydrolipoyl)lysine. Succinyl-CoA + Enzyme N6-(dihydrolipoyl)lysine <=> CoA + [Dihydrolipoyllysine-residue succinyltransferase] S-succinyldihydrolipoyllysine (R02570, EC 2.3.1.61). Catalysed by 2-oxoglutarate dehydrogenase E2 component (dihydrolipoamide succinyltransferase): odhB.

## Modules complete in this genome
Glycine cleavage system (M00621)
Pyruvate oxidation, pyruvate => acetyl-CoA (M00307)
Lipoic acid biosynthesis, plants and bacteria, octanoyl-ACP => dihydrolipoyl-E2/H (M00881)
